L-arabinan degradation in Grifola frondosa

Class: Glycan metabolism. Proteins placed by automatic annotation (unreviewed entries).

Other members. Genes: abfC (A0H81_12500, A0A1C7LRX8), abnA (A0H81_11217, A0A1C7LWC3), abfA (A0H81_02338, A0A1C7MLQ6)
